Organism: Yoonia vestfoldensis SKA53. Proteins placed by automatic annotation (unreviewed entries).

Sub-pathway: L-threonine from L-aspartate
Step 1 of 5: aspartate kinase (EC 2.7.2.4). Genes: SKA53_08341 (A3V784)
  L-aspartate + ATP = 4-phospho-L-aspartate + ADP [RHEA:23776]
Step 2 of 5: aspartate-semialdehyde dehydrogenase (EC 1.2.1.11). Genes: asd (SKA53_10149, A3V0V0)
  L-aspartate 4-semialdehyde + phosphate + NADP(+) = 4-phospho-L-aspartate + NADPH + H(+) [RHEA:24284]
Step 5 of 5: threonine synthase (EC 4.2.3.1). Genes: SKA53_08391 (A3V794)
  O-phospho-L-homoserine + H2O = L-threonine + phosphate [RHEA:10840]

Not placed at a step:
Other members. Genes: SKA53_01871 (A3V3P7)

Pathway: L-threonine biosynthesis (amino-acid biosynthesis) in Yoonia vestfoldensis SKA53.
